# Il6
Organism: Mus musculus (translated from human by orthology)
Modification: phosphorylation
Evidence: text mining, prediction, high-throughput screens or automatic expansion of pathway diagrams; not curated as such by hand; the effect may be indirect
Protein name: Interleukin-6

Proteins and sites reported downstream:
Cav1: Tyr14 [REACH; PMID 25748795, 27773804]
Cd274: Tyr112 [REACH; PMID 33298250, 33312953, 34088360]
Dapk3: Thr265 [REACH; PMID 16325270]
Esr1: Ser122 [REACH, Sparser; PMID 25943392]; Ser171 [REACH, Sparser; PMID 25943392]
Irs1: Ser302 [REACH; PMID 18796617, 30843740]; Ser318 [REACH, Sparser; PMID 16418171]
Lyn: Tyr397 [BEL-Large-Corpus; PMID 15626731]; Tyr508 [BEL-Large-Corpus; PMID 15626731]
Mtor: Ser2448 [Sparser; PMID 27658964]
Ncoa1: Thr1181 [REACH; PMID 19701241, 27125199]
Nos3: Ser1176 [REACH; PMID 19647446]
Rps6kb1: Ser447 [BEL-Large-Corpus; PMID 12515720]
Sgk1: Ser78 [Sparser; PMID 15917303]
Sqstm1: Ser351 [REACH; PMID 29784660]
Stat1: Tyr701 [Sparser; PMID 17997851]
Stat3: Tyr704 [BEL-Large-Corpus, REACH, RLIMS-P, Sparser; PMID 11322950, 16413512, 16520748, 17142955, 18611949, 19267906, 19380824, 19502419, 19741197, 19962667, 20053726, 20185553, 20371721, 21442031, 21538419, 21619877, 21625597, 22079905, 22236378, 22698915, 22829072, 22844518, 22905257, 23438478, 23583378, 23782265, 24078775, 24197137, 24410832, 24496235, 24513872, 24520293, 24533098, 24619648, 24655440, 24661007, 24687132, 24721162, 24743777, 24789104, 24883303, 25400510, 25452693, 25750173, 25881314, 26010889, 26061710, 26101800, 26166037, 26291658, 26417930, 26580615, 26823495, 26883202, 26892021, 26893580, 26912317, 26945971, 27074565, 27076684, 27108527, 27311882, 27795451, 27840174, 27866206, 27995459, 28001439, 28222632, 28602977, 28687744, 28722170, 28881473, 28955792, 29082496, 29237778, 29270528, 29330478, 29410184, 29606890, 29636527, 29702530, 29807795, 30143645, 30185178, 30606233, 30918582, 31118769, 31201357, 31698775, 31803051, 31817171, 31900385, 32855767, 32940862, 33015502, 33262462, 33392396, 33413536, 33428604, 33594167, 33618332, 33763491, 33828598, 35096622]; Tyr705 [BEL-Large-Corpus, REACH, RLIMS-P, Sparser; PMID 11322950, 16413512, 16520748, 17142955, 18611949, 19267906, 19380824, 19502419, 19741197, 19962667, 20053726, 20185553, 20371721, 21442031, 21538419, 21619877, 21625597, 22079905, 22236378, 22698915, 22829072, 22844518, 22905257, 23438478, 23583378, 23782265, 24078775, 24197137, 24410832, 24496235, 24513872, 24520293, 24533098, 24619648, 24655440, 24661007, 24687132, 24721162, 24743777, 24789104, 24883303, 25400510, 25452693, 25750173, 25881314, 26010889, 26061710, 26101800, 26166037, 26291658, 26417930, 26580615, 26823495, 26883202, 26892021, 26893580, 26912317, 26945971, 27074565, 27076684, 27108527, 27311882, 27795451, 27840174, 27866206, 27995459, 28001439, 28222632, 28602977, 28687744, 28722170, 28881473, 28955792, 29082496, 29237778, 29270528, 29330478, 29410184, 29606890, 29636527, 29702530, 29807795, 30143645, 30185178, 30606233, 30918582, 31118769, 31201357, 31698775, 31803051, 31817171, 31900385, 32855767, 32940862, 33015502, 33262462, 33392396, 33413536, 33428604, 33594167, 33618332, 33763491, 33828598, 35096622]; Ser727 [BEL-Large-Corpus, REACH, Sparser; PMID 10845908, 11056211, 11322950, 11728826, 12643014, 16036105, 16278387, 16413512, 16520748, 17081797, 17237271, 19380824, 21538419, 21617181, 21619877, 23352233, 24687132, 25740948, 26010889, 26061710, 26101800, 26291658, 26417930, 27074565, 28128332, 29082496, 29662014, 30675525]
Stk11: Ser431 [REACH, RLIMS-P, Sparser; PMID 18796617]
Twist1: Ser18 [REACH; PMID 25506891]; Ser20 [REACH; PMID 25506891]
Vasp: Ser153 [Sparser; PMID 23782265]